Folate biosynthesis in Dermatophilus congolensis NCTC13039

Genome GCF_900187045.1 (Actinomycetota); 7 of 9 orthologous groups present.

- FolE, GTP cyclohydrolase I (COG0302; EC 3.5.4.16): CKV89_RS03215 (WP_084441211.1, 228 aa)
- NIF3, GTP cyclohydrolase II (COG0327; EC 3.5.4.16): CKV89_RS07560 (WP_034401539.1, 286 aa)
- FolB, Dihydroneopterin aldolase (COG1539; EC 4.1.2.25): CKV89_RS03225 (WP_084441213.1, 316 aa)
- FolK, 7,8-dihydro-6-hydroxymethylpterin-pyrophosphokinase (COG0801; EC 2.7.6.3): CKV89_RS03225 (WP_084441213.1, 316 aa)
- FolP, Dihydropteroate synthase (COG0294; EC 2.5.1.15): CKV89_RS03220 (WP_231935435.1, 297 aa)
- FolC, Folylpolyglutamate synthase/Dihydrofolate synthase (COG0285; EC 6.3.2.12;EC 6.3.2.17): CKV89_RS06865 (WP_028327846.1, 463 aa)
- FolA, Dihydrofolate reductase (COG0262; EC 1.5.1.3): CKV89_RS07045 (WP_231935349.1, 172 aa)
Not found in this genome: FolE2 (COG1469), PhoA (COG1785)
